Organism: [Leptolyngbya] sp. PCC 7376, genome GCF_000316605.1 (Cyanobacteriota); 7 of 9 orthologous groups of one pathway present.

- NadB, Aspartate oxidase (COG0029; EC 1.4.3.16): LEPTO7376_RS21385 (WP_015136099.1, 552 aa)
- NadA, Quinolinate synthase (COG0379; EC 2.5.1.72): LEPTO7376_RS02165 (WP_015132648.1, 320 aa)
- NadC, Nicotinate-nucleotide pyrophosphorylase (COG0157; EC 2.4.2.19): LEPTO7376_RS15905 (WP_015135173.1, 296 aa)
- PncB, Nicotinate phosphoribosyltransferase (COG1488; EC 6.3.4.21): LEPTO7376_RS19580 (WP_015135799.1, 449 aa)
- NadD, Nicotinate mononucleotide adenylyltransferase (COG1057; EC 2.7.7.18): LEPTO7376_RS20865 (WP_015136017.1, 192 aa)
- NadE, NAD+ synthase (COG0171; EC 6.3.1.5): LEPTO7376_RS15115 (WP_015135035.1, 574 aa)
- PncC, Nicotinamide mononucleotide deamidase (COG1546; EC 3.5.1.42): LEPTO7376_RS13365 (WP_015134702.1, 419 aa)
Not found in this genome: NadR (COG1056), NadR3 (COG3172)

Pathway or system: NAD biosynthesis.
